Pyridoxal phosphate biosynthesis in Leeuwenhoekiella palythoae F5

Genome GCF_020310025.1 (Bacteroidota); 5 of 8 orthologous groups present.

- PdxB, 4-phosphoerythronate dehydrogenase (COG1052; EC 1.1.1.290): LDL79_RS04215 (WP_225599292.1, 330 aa)
- dxs, Deoxyxylulose-5-phosphate synthase (COG1154; EC 2.2.1.7): LDL79_RS05670 (WP_225599490.1, 590 aa)
- pdxA, 4-hydroxy-L-threonine phosphate dehydrogenase PdxA (COG1995; EC 1.1.1.262): LDL79_RS07290 (WP_225599740.1, 356 aa)
- pdxJ, Pyridoxine 5'-phosphate synthase PdxJ (COG0854; EC 2.6.99.2): LDL79_RS05135 (WP_072983842.1, 237 aa)
- pdxH, Pyridoxine/pyridoxamine 5'-phosphate oxidase (COG0259; EC 1.4.3.5): LDL79_RS14650 (WP_225598250.1, 214 aa)
Not found in this genome: pdxK (COG2240), SNZ1 (COG0214), SNZ2 (COG0311)
